Porphyrin and chlorophyll metabolism in Leuconostoc suionicum
Subsystem of Leuconostoc mesenteroides subsp. suionicum strain LT-38 (Tjmoutinho/Lactobacillus), a genome-scale metabolic model of Leuconostoc suionicum. It holds 17 reactions and 4 genes.
The model file names no subsystems; reactions are grouped by the subsystem or pathway that their identifiers have in BiGG, VMH, KEGG or MetaCyc, so a group may be only a fragment of its pathway.

- ATP + L-Glutamate + tRNA-Glu => PPi + AMP + H+ + L-Glutamyl-tRNA-Glu in the cytosol. L-Glutamate:tRNA(Glu) ligase (AMP-forming) (EC 6.1.1.17, 6.1.1.24), encoded by 1511761_._4_._peg_._390.
- 2 H+ + Cobalt-precorrin 8 <=> Cobyrinate in the cytosol. precorrin-8X methylmutase (EC 5.4.1.2, 5.4.99.60), encoded by 1511761_._4_._peg_._822.
- 3 H+ + Precorrin 8 <=> Hydrogenobyrinate in the cytosol. Precorrin 8X 11,12-methylmutase (EC 5.4.1.2, 5.4.99.61), encoded by 1511761_._4_._peg_._822.
- Protoporphyrin + Fe2+ <=> Heme + 2 H+ in the cytosol. protoheme ferro-lyase (protoporphyrin-forming) (EC 4.99.1.1), encoded by 1511761_._4_._peg_._634.
- Nicotinate ribonucleotide + Dimethylbenzimidazole => H+ + Niacin + alpha-Ribazole 5'-phosphate in the cytosol. Nicotinate-nucleotide:dimethylbenzimidazole phospho-D-ribosyltransferase (EC 2.4.2.21), no gene assigned.
- H2O + alpha-Ribazole 5'-phosphate => Phosphate + alpha-Ribazole in the cytosol. alpha-ribazole 5-phosphate phosphatase (EC 3.1.3.73), no gene assigned.
- alpha-Ribazole + Adenosylcobinamide-GDP => H+ + GMP + Calomide in the cytosol. Adenosylcobalamin 5'-phosphate synthase (EC 2.7.8.26), no gene assigned.
- ATP + H+ + Cobinamide => Triphosphate + Adenosyl cobinamide in the cytosol. ATP:cobinamide Cobeta-adenosyltransferase (EC 2.5.1.17), no gene assigned.
- ATP + Adenosyl cobinamide <=> ADP + H+ + Adenosyl cobinamide phosphate in the cytosol. Adenosyl cobinamide kinase (EC 2.7.1.156), encoded by 1511761_._4_._peg_._1070.
- GTP + Adenosyl cobinamide <=> GDP + H+ + Adenosyl cobinamide phosphate in the cytosol. rxn04413 (EC 2.7.1.156), encoded by 1511761_._4_._peg_._1070.
- GTP + Adenosyl cobinamide phosphate => PPi + H+ + Adenosylcobinamide-GDP in the cytosol. Adenosyl cobinamide phosphate guanyltransferase (EC 2.7.7.62), no gene assigned.
- 6 H2O + 2 Protoporphyrin => 3 O2 + 2 ProtoporphyrinogenIX in the cytosol. Protoporphyrinogen-IX:oxygen oxidoreductase (EC 1.3.3.4), no gene assigned.
- 2 H2O + 2 CO2 + ProtoporphyrinogenIX => O2 + 2 H+ + CoproporphyrinogenIII in the cytosol. Coproporphyrinogen:oxygen oxidoreductase(decarboxylating) (EC 1.3.3.3), no gene assigned.
- 4 CO2 + CoproporphyrinogenIII => 4 H+ + UroporphyrinogenIII in the cytosol. Uroporphyrinogen-III carboxy-lyase (EC 4.1.1.37), no gene assigned.
- 2 S-Adenosyl-L-methionine + UroporphyrinogenIII => 2 S-Adenosyl-homocysteine + H+ + Precorrin 2 in the cytosol. S-Adenosyl-L-methionine:uroporphyrin-III C-methyltransferase (EC 2.1.1.107), no gene assigned.
- NAD + Precorrin 2 => NADH + 2 H+ + Sirohydrochlorin in the cytosol. S-Adenosyl-L-methionine:uroporphyrin-III C-methyltransferase (EC 1.3.1.76), no gene assigned.
- Sirohydrochlorin + Fe2+ => 2 H+ + Siroheme in the cytosol. S-Adenosyl-L-methionine:uroporphyrin-III C-methyltransferase (EC 4.99.1.4), no gene assigned.